Organism: Marchantia polymorpha

Inferred computationally, by protein orthology, from the curated rice pathway; names of forms and residue numbers follow that pathway's proteins.

Steps, following the curated links (steps without a link are placed after those that make their inputs):

Step 1. OsBSU is phosphorylated
Inputs: Homologues of OsBSU (LOC_Os12g42310)
Outputs: Homologues of Phospho OsBSU
Location: cytosol
Catalysed by: phospho-Mp2g20720 [plasma membrane], protein serine/threonine kinase activity (EC 2.7.11.-)
Where:
  Homologues of OsBSU (LOC_Os12g42310) = any of MpUg00300, MpVg00440
  Homologues of Phospho OsBSU = any of phospho-MpUg00300, phospho-MpVg00440
  phospho-MpUg00300: with O-phospho-L-serine
  phospho-MpVg00440: with O-phospho-L-serine
  phospho-Mp2g20720: with O-phospho-L-serine

Step 2. phosphorylated BSU transported to nucleus
Inputs: Homologues of Phospho OsBSU [cytosol]
Outputs: Homologues of Phospho OsBSU [nucleoplasm]

Step 3. Phospho GSK is dephosphorylated
Inputs: phosphorylated Mp7g04170
Outputs: Mp7g04170
Location: nucleoplasm
Catalysed by: Homologues of Phospho OsBSU, phosphatase activity (EC 3.1.3)

Step 4. Phospho BZR/BES is dephosphorylated
Inputs: phospho-Mp1g13260
Outputs: Mp1g13260
Location: nucleoplasm
Catalysed by: PP2A, phosphoprotein phosphatase activity (EC 3.1.3.55)
Where:
  phospho-Mp1g13260: with O-phospho-L-serine
  PP2A = any of Mp5g22560, Mp5g14130, Mp1g29380, Mp2g13820, Mp5g14100, Mp6g15310
Next: step 5

Step 5. Transcription of LIC
Outputs: Mp1g05630
Location: nucleoplasm
Negative regulators: Mp1g13260

Step 6. Transcription of BZR
Outputs: Mp1g13260
Location: nucleoplasm
Negative regulators: Mp1g05630

Step 7. BZR recruits TPR
Inputs: Mp1g13260 + Mp7g17410
Outputs: BZR/TPR
Location: nucleoplasm
Where:
  BZR/TPR = complex of Mp1g13260, Mp7g17410

Step 8. 14-3-3 retains Phospho BZR/BES in cytosol
Inputs: Mp1g06270 + phospho-Mp1g13260
Outputs: 14-3-3/Phosphorylated BZR complex
Location: cytosol
Negative regulators: 14-3-3/Phospho BKI1 complex
Where:
  14-3-3/Phosphorylated BZR complex = complex of Mp1g06270, phospho-Mp1g13260
  14-3-3/Phospho BKI1 complex = complex of Mp1g06270, Ghost homologue of Phospho BKI1

Step 9. BZR/BES is phosphorylated
Inputs: Mp1g13260
Outputs: phospho-Mp1g13260
Location: nucleoplasm
Catalysed by: Mp7g04170, protein serine/threonine kinase activity (EC 2.7.11.-)
Activators (+): 14-3-3/Phosphorylated BZR complex [cytosol]

Step 10. Phosphorylated BZR/BES transportd to the cytosol
Inputs: phospho-Mp1g13260 [nucleoplasm]
Outputs: phospho-Mp1g13260 [cytosol]

Step 11. Transcription of DLT
Outputs: Mp1g10440
Location: nucleoplasm

Genes (15): Mp1g05630, Mp1g06270, Mp1g10440, Mp1g13260, Mp1g29380, Mp2g13820, Mp2g20720, Mp5g14100, Mp5g14130, Mp5g22560, Mp6g15310, Mp7g04170, Mp7g17410, MpUg00300, MpVg00440

Name of the pathway: Brassinosteroid signaling
Plant Reactome R-MPO-5632095; GO: brassinosteroid mediated signaling pathway (GO:0009742)

Part of: Hormone signaling, transport, and metabolism; Regulation of seed size